One subsystem of Hypericibacter-adhaerens (paromita98/RECONSTRUCTION-OF-GENOME-SCALE-METABOLIC-MODEL), a genome-scale metabolic model of Hypericibacter adhaerens: 14 reactions and 26 genes.

1. 4-hydroxybenzaldehyde:NAD+ oxidoreductase, EC 1.2.1.28
   H2O + NAD + p-Hydroxybenzaldehyde <=> 2 H+ + NADH + 4-Hydroxybenzoate  (cytosol)
   Genes: NZ_CP042582_1_1089426_1090826 or NZ_CP042582_1_1991509_1992978 or NZ_CP042582_1_2425901_2427379 or NZ_CP042582_1_2951459_2949939 or NZ_CP042582_1_2965602_2967047 or NZ_CP042582_1_3361467_3360052 or NZ_CP042582_1_4032008_4030560 or NZ_CP042582_1_4076537_4075089 or NZ_CP042582_1_5062158_5063603 or NZ_CP042582_1_5355824_5357293 or NZ_CP042582_1_714560_713142 or NZ_CP042582_1_716219_714801

2. Aromatic alcohol:NAD+ oxidoreductase, EC 1.1.1.90
   NAD + Phenylcarbinol <=> H+ + NADH + Benzaldehyde  (cytosol)

3. Benzaldehyde:NAD+ oxidoreductase, EC 1.2.1.29
   H2O + NAD + Benzaldehyde <=> 2 H+ + NADH + Benzoate  (cytosol)
   Genes: NZ_CP042582_1_1089414_1090832 or NZ_CP042582_1_1991509_1992978 or NZ_CP042582_1_2425892_2427355 or NZ_CP042582_1_2951513_2950020 or NZ_CP042582_1_2965782_2967065 or NZ_CP042582_1_3060313_3058838 or NZ_CP042582_1_3361461_3360064 or NZ_CP042582_1_4032008_4030560 or NZ_CP042582_1_4076537_4075089 or NZ_CP042582_1_4664084_4662636 or NZ_CP042582_1_5062143_5063585 or NZ_CP042582_1_5118414_5119880 or NZ_CP042582_1_5321976_5320555 or NZ_CP042582_1_5355824_5357293 or NZ_CP042582_1_714596_713151 or NZ_CP042582_1_716219_714801 or NZ_CP042582_1_722173_720722

4. cyclohexanol:NAD+ oxidoreductase, EC 1.1.1.90
   H+ + NADH + Cyclohexanone <=> NAD + Hexalin  (cytosol)

5. Phenylethylalcohol:NAD+ oxidoreductase, EC 1.1.1.1
   NAD + 2-phenylethanol <=> H+ + NADH + alpha-Tolualdehyde  (cytosol)
   Genes: NZ_CP042582_1_1403109_1404215

6. 4-Hydroxyphenylethanol:NAD+ oxidoreductase, EC 1.1.1.1
   NAD + Tyrosol <=> H+ + NADH + 4-Hydroxyphenylacetaldehyde  (cytosol)
   Genes: NZ_CP042582_1_1403109_1404215

7. p-Cumic alcohol:NAD+ oxidoreductase, EC 1.1.1.90
   NAD + p-Cumic alcohol <=> H+ + NADH + Cuminaldehyde  (cytosol)

8. 4-Methylbenzyl alcohol:NAD+ oxidoreductase, EC 1.1.1.90
   NAD + 4-Tolylcarbinol <=> H+ + NADH + p-Tolualdehyde  (cytosol)

9. p-Methylbenzaldehyde:NADP+ oxidoreductase, EC 1.2.1.28
   H2O + NADP + p-Tolualdehyde <=> 2 H+ + NADPH + Toluate  (cytosol)
   Genes: NZ_CP042582_1_1089426_1090826 or NZ_CP042582_1_1793928_1795355 or NZ_CP042582_1_1991509_1992978 or NZ_CP042582_1_2425901_2427379 or NZ_CP042582_1_2951459_2949939 or NZ_CP042582_1_2965602_2967047 or NZ_CP042582_1_4032008_4030560 or NZ_CP042582_1_5062158_5063603 or NZ_CP042582_1_5321976_5320555 or NZ_CP042582_1_722173_720722

10. Benzyl alcohol dehydrogenase, EC 1.1.1.90
   NAD + 3-methylbenzylalcohol <=> H+ + NADH + m-Tolualdehyde  (cytosol)

11. rxn03935, EC 1.2.1.28
   H2O + NADP + m-Tolualdehyde <=> 2 H+ + NADPH + m-toluate  (cytosol)
   Genes: NZ_CP042582_1_1089426_1090826 or NZ_CP042582_1_1793928_1795355 or NZ_CP042582_1_1991509_1992978 or NZ_CP042582_1_2425901_2427379 or NZ_CP042582_1_2951459_2949939 or NZ_CP042582_1_2965602_2967047 or NZ_CP042582_1_4032008_4030560 or NZ_CP042582_1_5062158_5063603 or NZ_CP042582_1_5321976_5320555 or NZ_CP042582_1_722173_720722

12. rxn03650, EC 1.1.1.90
   NAD + 2-Methylbenzyl alcohol <=> H+ + NADH + o-Tolualdehyde  (cytosol)

13. rxn03934, EC 1.2.1.28
   H2O + NADP + o-Tolualdehyde <=> 2 H+ + NADPH + o-Toluate  (cytosol)
   Genes: NZ_CP042582_1_1089426_1090826 or NZ_CP042582_1_1793928_1795355 or NZ_CP042582_1_1991509_1992978 or NZ_CP042582_1_2425901_2427379 or NZ_CP042582_1_2951459_2949939 or NZ_CP042582_1_2965602_2967047 or NZ_CP042582_1_4032008_4030560 or NZ_CP042582_1_5062158_5063603 or NZ_CP042582_1_5321976_5320555 or NZ_CP042582_1_722173_720722

14. 3-hydroxybenzaldehyde:NAD+ oxidoreductase, EC 1.2.1.28
   H2O + NAD + 3-Hydroxybenzaldehyde <=> 2 H+ + NADH + 3-Hydroxybenzoate  (cytosol)
   Genes: NZ_CP042582_1_1089426_1090826 or NZ_CP042582_1_1991509_1992978 or NZ_CP042582_1_2425901_2427379 or NZ_CP042582_1_2951459_2949939 or NZ_CP042582_1_2965602_2967047 or NZ_CP042582_1_3361467_3360052 or NZ_CP042582_1_4032008_4030560 or NZ_CP042582_1_4076537_4075089 or NZ_CP042582_1_5062158_5063603 or NZ_CP042582_1_5355824_5357293 or NZ_CP042582_1_714560_713142 or NZ_CP042582_1_716219_714801

Genes: NZ_CP042582_1_1089426_1090826, NZ_CP042582_1_1991509_1992978, NZ_CP042582_1_2425901_2427379, NZ_CP042582_1_2951459_2949939, NZ_CP042582_1_2965602_2967047, NZ_CP042582_1_3361467_3360052, NZ_CP042582_1_4032008_4030560, NZ_CP042582_1_4076537_4075089, NZ_CP042582_1_5062158_5063603, NZ_CP042582_1_5355824_5357293, NZ_CP042582_1_714560_713142, NZ_CP042582_1_716219_714801, NZ_CP042582_1_1089414_1090832, NZ_CP042582_1_2425892_2427355, NZ_CP042582_1_2951513_2950020, NZ_CP042582_1_2965782_2967065, NZ_CP042582_1_3060313_3058838, NZ_CP042582_1_3361461_3360064, NZ_CP042582_1_4664084_4662636, NZ_CP042582_1_5062143_5063585, NZ_CP042582_1_5118414_5119880, NZ_CP042582_1_5321976_5320555, NZ_CP042582_1_714596_713151, NZ_CP042582_1_722173_720722, NZ_CP042582_1_1403109_1404215, NZ_CP042582_1_1793928_1795355

Subsystem: salicin biosynthesis